# Acylcarnitine 5-Hydroxydodecanoylcarnitine (SMP0124095, PW125551)

Organism: Homo sapiens
Category: Metabolite Pathway / Metabolic

## Reactions among these elements
1. Malonyl-CoA => Acetyl-CoA + Carbon dioxide; catalyst: Malonyl-CoA decarboxylase, mitochondrial (MLYCD)
2. Acetyl-CoA + L-Carnitine <=> L-Acetylcarnitine + Coenzyme A; catalyst: Carnitine O-acetyltransferase (CRAT)
3. L-Acetylcarnitine + L-Carnitine => Acetyl-CoA + Coenzyme A; catalyst: Carnitine O-acetyltransferase (CRAT)
4. Acetyl-CoA => Malonyl-CoA; catalyst: Acetyl-CoA carboxylase 1 (ACACA)

## Proteins
Carnitine O-palmitoyltransferase 1, liver isoform (CPT1A, P50416); Long-chain fatty acid transport protein 1 (SLC27A1, Q6PCB7); Mitochondrial carnitine/acylcarnitine carrier protein (SLC25A20, O43772); Long-chain-fatty-acid--CoA ligase 1 (ACSL1, P33121); Acetyl-CoA carboxylase 1 (ACACA, Q13085); Malonyl-CoA decarboxylase, mitochondrial (MLYCD, O95822); Carnitine O-palmitoyltransferase 2, mitochondrial (CPT2, P23786); Carnitine O-acetyltransferase (CRAT, P43155); Transporter

## Genes in the diagram
SLC22A5

## Compounds and other labels in the diagram
Acetyl-CoA; Adenosine monophosphate; Adenosine triphosphate; Biotin; Carbon dioxide; Coenzyme A; Fatty Acids; L-Acetylcarnitine; L-Carnitine; Magnesium; Malonyl-CoA; Manganese; Pyrophosphate

## Description
5-Hydroxydodecanoylcarnitine is an acylcarnitine. The general role of acylcarnitines is to transport acyl-groups, organic acids and fatty acids, from the cytoplasm into the mitochondria so that they can be broken down to produce energy. As part of this process, 5-hydroxydodecanoic acid is first transported into the cell via the long-chain fatty acid transport protein 1 (FATP1). Once inside the cell it undergoes a reaction to form an acyl-CoA derivative called 5-hydroxydodecanoyl-CoA. This reaction is facilitated by the long-chain fatty-acid CoA ligase 1 protein, which adds a CoA moiety to appropriate acyl groups. Many acyl-CoA groups will then further react with other zwitterionic compounds such as carnitine (to form acylcarnitines) and amino acids (to form acyl amides). The carnitine needed to form acylcarnitines inside the cell is transported into the cell by the organic cation/carnitine transporter 2. In forming an acylcarnitine derivative, 5-hydroxydodecanoyl-CoA reacts with L-carnitine to form 5-hydroxydodecanoylcarnitine. This reaction is catalyzed by carnitine O-palmitoyltransferase. This enzyme resides in the mitochondrial outer membrane. While this reaction takes place, the 5-hydroxydodecanoylcarnitine is moved into the mitochondrial intermembrane space. Following the reaction, the newly synthesized acylcarnitine is transported into the mitochondrial matrix by a mitochondrial carnitine/acylcarnitine carrier protein found in the mitochondrial inner membrane. Once in the matrix, 5-hydroxydodecanoylcarnitine can react with the carnitine O-palmitoyltransferase 2 enzyme found in the mitochondrial inner membrane to once again form 5-hydroxydodecanoyl-CoA and L-carnitine. 5-Hydroxydodecanoyl-CoA then enters into the mitochondrial beta-oxidation pathway to form aceytl-CoA. Acetyl-CoA can go on to enter the TCA cycle, or it can react with L-carnitine to form L-acetylcarnitine in a reaction catalyzed by Carnitine O-acetyltransferase. This reaction can occur in both directions, and L-acetylcarnitine and CoA can react to form acetyl-CoA and L-carnitine in certain circumstances. Finally, acetyl-CoA in the cytosol can be catalyzed by acetyl-CoA carboxylase 1 to form malonyl-CoA, which inhibits the action of carnitine O-palmitoyltransferase 1, thereby preventing 5-hydroxydodecanoylcarnitine from forming and thereby preventing it from being transported into the mitochondria.

## References
PMID 1607358, PMID 8584017, PMID 14702039, PMID 12189492, PMID 7892212